L-proline degradation into L-glutamate in Paenibacillus xylanilyticus

Class: Amino-acid degradation. Proteins placed by automatic annotation (unreviewed entries).

Sub-pathway: L-glutamate from L-proline
Step 1 of 2: proline dehydrogenase (EC 1.5.5.2). Genes: HP552_24950 (A0A7Y6C1I9)
  L-proline + a quinone = (S)-1-pyrroline-5-carboxylate + a quinol + H(+) [RHEA:23784]
